Organism: Nesterenkonia aurantiaca. Proteins placed by automatic annotation (unreviewed entries).

Member: assimilatory sulfite reductase (ferredoxin) (EC 1.8.7.1). Genes: EV640_106126 (A0A4R7G2W3)
  hydrogen sulfide + 6 oxidized [2Fe-2S]-[ferredoxin] + 3 H2O = sulfite + 6 reduced [2Fe-2S]-[ferredoxin] + 7 H(+) [RHEA:23132]

Pathway: nitrate reduction (assimilation) (nitrogen metabolism) in Nesterenkonia aurantiaca.
